Glycine biosynthesis in Idiomarina tyrosinivorans

Class: Amino-acid biosynthesis. Proteins placed by automatic annotation (unreviewed entries).

Sub-pathway: glycine from L-serine
Step 1 of 1: glycine hydroxymethyltransferase (EC 2.1.2.1). Genes: glyA (CWI84_10645, A0A432ZLE6)
  (6R)-5,10-methylene-5,6,7,8-tetrahydrofolate + glycine + H2O = (6S)-5,6,7,8-tetrahydrofolate + L-serine [RHEA:15481]
